Lipid metabolism > fatty acid biosynthesis > mitochondrial fatty acid synthase (mtFAS) system > malonyl-CoA synthetase (mtMCS)
Musa acuminata, MapMan bin assignment (PLAZA 5.0)

Identifier: 5.1.5.3
Parent bin: Lipid metabolism > fatty acid biosynthesis > mitochondrial fatty acid synthase (mtFAS) system

Genes assigned to this bin (1):
- Ma02_g11080
